S-adenosyl-L-methionine biosynthesis in Salegentibacter flavus

Class: Amino-acid biosynthesis. Proteins placed by automatic annotation (unreviewed entries).

Sub-pathway: S-adenosyl-L-methionine from L-methionine
Step 1 of 1: methionine adenosyltransferase (EC 2.5.1.6). Genes: metK (SAMN05660413_01007, A0A1I4YXZ2)
  L-methionine + ATP + H2O = S-adenosyl-L-methionine + phosphate + diphosphate [RHEA:21080]
